Organism: Rosa chinensis

Inferred computationally, by protein orthology, from the curated rice pathway; names of forms and residue numbers follow that pathway's proteins.

Steps, following the curated links (steps without a link are placed after those that make their inputs):

Reaction 1: 4,4-dimethyl-5alpha-cholesta-8-en-3-beta-ol+O2+NAD(P)H->4alpha-hydroxymethyl-4beta-methyl-5alpha-cholesta-8-en-3beta-ol+H2O+NAD(P)+
Equation: 4,4-dimethyl-5alpha-cholesta-8-en-3-beta-ol + O2 + NAD(P)H -> 4alpha-hydroxymethyl-4beta-methyl-5alpha-cholesta-8-en-3beta-ol + H2O + NAD(P)+
Location: cytosol
Catalysed by: LOC112201412, C-4 methylsterol oxidase activity (EC 1.14.18.9)
Where:
  NAD(P)H = any of NADH, NADPH
  NAD(P)+ = any of NAD+, NADP+
Next: step 2

Reaction 2: 4alpha-hydroxymethyl-4beta-methyl-5alpha-cholesta-8-en-3beta-ol+O2+NAD(P)H->4alpha-formyl-4beta-methyl-5alpha-cholesta-8-en-3beta-ol+H2O+NAD(P)+
Equation: 4alpha-hydroxymethyl-4beta-methyl-5alpha-cholesta-8-en-3beta-ol + O2 + NAD(P)H -> 4alpha-formyl-4beta-methyl-5alpha-cholesta-8-en-3beta-ol + H2O + NAD(P)+
Location: cytosol
Catalysed by: LOC112201412, C-4 methylsterol oxidase activity (EC 1.14.18.9)
Next: step 3

Reaction 3: 4alpha-formyl-4beta-methyl-5alpha-cholesta-8-en-3beta-ol+O2+NAD(P)H->4alpha-carboxy-4beta-methyl-5alpha-cholesta-8-en-3beta-ol+H2O+NAD(P)+
Equation: 4alpha-formyl-4beta-methyl-5alpha-cholesta-8-en-3beta-ol + O2 + NAD(P)H -> 4alpha-carboxy-4beta-methyl-5alpha-cholesta-8-en-3beta-ol + H2O + NAD(P)+
Location: cytosol
Catalysed by: LOC112201412, C-4 methylsterol oxidase activity (EC 1.14.18.9)

Reaction 4: 4alpha-methyl-cholesta-8-enol+O2+NAD(P)H->4alpha-hydroxymethyl-5alpha-cholesta-8-en-3beta-ol+H2O+NAD(P)+
Equation: 4alpha-methyl-cholesta-8-enol + O2 + NAD(P)H -> 4alpha-hydroxymethyl-5alpha-cholesta-8-en-3beta-ol + H2O + NAD(P)+
Location: cytosol
Catalysed by: LOC112201412, C-4 methylsterol oxidase activity (EC 1.14.18.9)
Next: step 5

Reaction 5: 4alpha-hydroxymethyl-5alpha-cholesta-8-en-3beta-ol+O2+NAD(P)H->4alpha-formyl-5alpha-cholesta-8-en-3beta-ol+H2O+NAD(P)+
Equation: 4alpha-hydroxymethyl-5alpha-cholesta-8-en-3beta-ol + O2 + NAD(P)H -> 4alpha-formyl-5alpha-cholesta-8-en-3beta-ol + H2O + NAD(P)+
Location: cytosol
Catalysed by: LOC112201412, C-4 methylsterol oxidase activity (EC 1.14.18.9)
Next: step 6

Reaction 6: 4alpha-formyl-5alpha-cholesta-8-en-3beta-ol+O2+NAD(P)H->4alpha-carboxy-5alpha-cholesta-8-en-3beta-ol+H2O+NAD(P)+
Equation: 4alpha-formyl-5alpha-cholesta-8-en-3beta-ol + O2 + NAD(P)H -> 4alpha-carboxy-5alpha-cholesta-8-en-3beta-ol + H2O + NAD(P)+
Location: cytosol
Catalysed by: LOC112201412, C-4 methylsterol oxidase activity (EC 1.14.18.9)

Reaction 7: Farnesyl-diphosphate farnesyltransferase
Equation: FAPP -> PPi + PSQPP
Location: cytosol
Catalysed by: LOC112169992, obsolete farnesyl-diphosphate farnesyltransferase activity (EC 2.5.1.21)
Where:
  FAPP = 2-trans,6-trans-farnesyl diphosphate(3-)
  PSQPP = presqualene diphosphate
Next: step 8

Reaction 8: presqualene diphosphate+NAD(P)H->squalene+NAD(P)++diphosphate
Equation: PSQPP + NAD(P)H -> SQNE + NAD(P)+ + PPi
Location: cytosol
Catalysed by: LOC112169992, obsolete farnesyl-diphosphate farnesyltransferase activity (EC 2.5.1.21)
Where:
  SQNE = squalene

Reaction 9: zymostenol->lathosterol
Equation: ZSOL -> lathosterol
Location: cytosol
Catalysed by: LOC112198039, cholestenol delta-isomerase activity (EC 5.3.3.5)
Where:
  ZSOL = zymosterol
  lathosterol = 5alpha-cholest-7-en-3beta-ol

Genes (3): LOC112169992, LOC112198039, LOC112201412

Name of the pathway: Cholesterol biosynthesis II (via 24,25-dihydrolanosterol)
Plant Reactome R-RCH-1119286; GO: obsolete cholesterol biosynthetic process via 24,25-dihydrolanosterol (GO:0033488)

Part of: Fatty acid and lipid metabolism